# Tetracycline biosynthesis - Streptomyces griseorubiginosus
KEGG pathway sge00253
Organism: Streptomyces griseorubiginosus (Prokaryotes > Bacteria > Actinomycetota > Streptomyces)
Derived from the reference map by orthology, which does not show that the pathway is active here.
Class: Metabolism > Metabolism of terpenoids and polyketides

Reactions
  Pretetramid => 6-Methylpretetramide. S-Adenosyl-L-methionine + Pretetramid <=> S-Adenosyl-L-homocysteine + 6-Methylpretetramide (R09189, EC 2.1.1.-). Catalysed by C-methyltransferase: mmcR (DWG14_04084).
  Malonyl-CoA + Malonamoyl-[acyl-carrier protein] => 18-Carbamoyl-3,5,7,9,11,13,15,17-octaoxooctadecanoyl-[acp]. Malonamoyl-[acyl-carrier protein] + 8 Malonyl-CoA <=> 18-Carbamoyl-3,5,7,9,11,13,15,17-octaoxooctadecanoyl-[acp] + 8 CO2 + 8 CoA (R11516, EC 2.3.1.260). Catalysed by minimal PKS ketosynthase (KS/KS alpha): DWG14_07360; minimal PKS chain-length factor (CLF/KS beta): DWG14_07359; minimal PKS acyl carrier protein: DWG14_07358.
  18-Carbamoyl-3,5,7,9,11,13,15,17-octaoxooctadecanoyl-[acp] => C-9 Reduced nonaketamide. 18-Carbamoyl-3,5,7,9,11,13,15,17-octaoxooctadecanoyl-[acp] + NADPH + H+ <=> C-9 Reduced nonaketamide + NADP+ (R06642, EC 1.1.1.-). Catalysed by ketoreductase: actIII_2 (DWG14_07357).
